Pathway: Glutathione metabolism - Pseudozyma flocculosa
KEGG pathway pfp00480
Organism: Pseudozyma flocculosa (Eukaryotes > Fungi > Basidiomycetes > Ustilaginomycetes)
Projected from a reference pathway through KEGG orthologs, so not all of it need apply to this organism.
Class: Metabolism > Metabolism of other amino acids

[Glutathione biosynthesis, glutamate => glutathione (module M00118, partly present)]
1) L-Glutamate => gamma-L-Glutamyl-L-cysteine. ATP + L-Glutamate + L-Cysteine <=> ADP + Orthophosphate + gamma-L-Glutamyl-L-cysteine (R00894, EC 6.3.2.2). Catalysed by glutamate---cysteine ligase catalytic subunit: PFL1_00950.
2) gamma-L-Glutamyl-L-cysteine => Glutathione. ATP + gamma-L-Glutamyl-L-cysteine + Glycine <=> ADP + Orthophosphate + Glutathione (R00497, EC 6.3.2.3). Catalysed by glutathione synthase: PFL1_05149.

[Further reactions]
  5-Oxoproline => L-Glutamate. ATP + 5-Oxoproline + 2 H2O <=> ADP + Orthophosphate + L-Glutamate (R00251, EC 3.5.2.9). Catalysed by 5-oxoprolinase (ATP-hydrolysing): PFL1_00797.
  NADPH + Glutathione disulfide => NADP+ + Glutathione. 2 Glutathione + NADP+ <=> Glutathione disulfide + NADPH + H+ (R00115, EC 1.8.1.7). Catalysed by glutathione reductase (NADPH): PFL1_02319.
  Glutathione => Cys-Gly + L-Glutamate. Glutathione + H2O <=> Cys-Gly + L-Glutamate (R00494, EC 3.4.19.13). Catalysed by gamma-glutamyltranspeptidase / glutathione hydrolase: PFL1_00040, PFL1_00248; gamma-glutamyltranspeptidase / glutathione hydrolase / leukotriene-C4 hydrolase: PFL1_06318.
  Cys-Gly => Glycine + L-Cysteine. Cys-Gly + H2O <=> L-Cysteine + Glycine (R00899, EC 3.4.11.1, 3.4.13.-). Catalysed by cytosol aminopeptidase: PFL1_05631; Cys-Gly metallodipeptidase DUG1: PFL1_01429.
  Glutathione + L-Amino acid => (5-L-Glutamyl)-L-amino acid + Cys-Gly. Glutathione + L-Amino acid <=> Cys-Gly + (5-L-Glutamyl)-L-amino acid (R01262, EC 2.3.2.2). Catalysed by gamma-glutamyltranspeptidase / glutathione hydrolase: PFL1_00040, PFL1_00248; gamma-glutamyltranspeptidase / glutathione hydrolase / leukotriene-C4 hydrolase: PFL1_06318.
  RX + Glutathione => R-S-Glutathione. RX + Glutathione <=> Halide + R-S-Glutathione (R03522, EC 2.5.1.18). Catalysed by glutathione S-transferase: PFL1_06748, PFL1_03036, PFL1_06281, PFL1_00882, PFL1_05265, PFL1_04033, PFL1_02511, PFL1_04838; glutathione S-transferase kappa 1: PFL1_04845.
  R-S-Glutathione => R-S-Cysteinylglycine + L-Glutamate. R-S-Glutathione + H2O <=> R-S-Cysteinylglycine + L-Glutamate (R03916, EC 2.3.2.2). Catalysed by gamma-glutamyltranspeptidase / glutathione hydrolase: PFL1_00040, PFL1_00248; gamma-glutamyltranspeptidase / glutathione hydrolase / leukotriene-C4 hydrolase: PFL1_06318.
  R-S-Cysteinylglycine => S-Substituted L-cysteine + Glycine. R-S-Cysteinylglycine + H2O <=> S-Substituted L-cysteine + Glycine (R04951, EC 3.4.11.1, 3.4.13.-). Catalysed by cytosol aminopeptidase: PFL1_05631; Cys-Gly metallodipeptidase DUG1: PFL1_01429.
  Glutathione <=> Cys-Gly + 5-Oxoproline (R11861, EC 4.3.2.7). Catalysed by glutathione-specific gamma-glutamylcyclotransferase: PFL1_02073.
  Glutathione => Glutathione disulfide. 2 Glutathione + ROOH <=> Glutathione disulfide + H2O + ROH (R12578, EC 1.11.1.27). Catalysed by glutaredoxin/glutathione-dependent peroxiredoxin: PFL1_04887.
  Tryparedoxin => Tryparedoxin disulfide. 2'-Deoxyribonucleoside diphosphate + Tryparedoxin disulfide + H2O <=> Ribonucleoside diphosphate + Tryparedoxin (R08363, EC 1.17.4.1). Catalysed by ribonucleoside-diphosphate reductase subunit M1: PFL1_04570; ribonucleoside-diphosphate reductase subunit M2: PFL1_04725.
  Trypanothione => Trypanothione disulfide. 2'-Deoxyribonucleoside diphosphate + Trypanothione disulfide + H2O <=> Ribonucleoside diphosphate + Trypanothione (R08364, EC 1.17.4.1). Catalysed by ribonucleoside-diphosphate reductase subunit M1: PFL1_04570; ribonucleoside-diphosphate reductase subunit M2: PFL1_04725.
  NADP+ => NADPH. Isocitrate + NADP+ <=> 2-Oxoglutarate + CO2 + NADPH + H+ (R00267, EC 1.1.1.42). Catalysed by isocitrate dehydrogenase: PFL1_02063.
  NADP+ => NADPH. 6-Phospho-D-gluconate + NADP+ <=> D-Ribulose 5-phosphate + CO2 + NADPH + H+ (R01528, EC 1.1.1.44). Catalysed by 6-phosphogluconate dehydrogenase: PFL1_02017.
  NADP+ => NADPH. beta-D-Glucose 6-phosphate + NADP+ <=> D-Glucono-1,5-lactone 6-phosphate + NADPH + H+ (R02736, EC 1.1.1.363, 1.1.1.49). Catalysed by glucose-6-phosphate 1-dehydrogenase: PFL1_02808.
  L-Ornithine => Putrescine. L-Ornithine <=> Putrescine + CO2 (R00670, EC 4.1.1.17). Catalysed by ornithine decarboxylase: PFL1_00922.
  Putrescine => Spermidine. S-Adenosylmethioninamine + Putrescine <=> 5'-Methylthioadenosine + Spermidine (R01920, EC 2.5.1.16). Catalysed by spermidine synthase / saccharopine dehydrogenase (NADP+, L-glutamate-forming): PFL1_02581.
  Cadaverine => Aminopropylcadaverine. S-Adenosylmethioninamine + Cadaverine <=> 5'-Methylthioadenosine + Aminopropylcadaverine (R08359, EC 2.5.1.16). Catalysed by spermidine synthase / saccharopine dehydrogenase (NADP+, L-glutamate-forming): PFL1_02581.
